Type II secretion/Type IV pili in Acidithiobacillus ferrooxidans ATCC 23270

Genome GCF_000021485.1 (Other_Proteobacteria); 14 of 27 orthologous groups present.

- FimT, Type IV pilus assembly protein FimT or FimU (COG4970): AFE_RS04550 (WP_012536473.1, 188 aa)
- GspE, Type II secretion system/type IV pilus assembly ATPase GspE/PulE/PilB (COG2804): AFE_RS00855 (WP_012536005.1, 569 aa), AFE_RS05100 (WP_012606797.1, 396 aa)
- GspF, Type II secretion system/type IV pilus membrane platform protein GspF/PulF/PilC (COG1459): AFE_RS04555 (WP_012536474.1, 419 aa)
- GspL, Type II secretion system/type IV pilus alignment protein GspL/PulL/PilM (COG4972): AFE_RS03505 (WP_012606632.1, 354 aa)
- GspM, Type II secretion system/type IV pilus alignment protein GspM/PulM/PilN (COG3166): AFE_RS03500 (WP_012536322.1, 197 aa)
- GspO, Type II secretion system/type IV prepilin peptidase GspO/PulO/PilD (COG1989): AFE_RS00870 (WP_012536008.1, 266 aa)
- ComE, Type II secretion system/DNA uptake membrane channel ComE/HofQ (COG4796): AFE_RS03485 (WP_012536319.1, 784 aa)
- PulJ, Type II secretion system protein PulJ/XcpW (COG4795): AFE_RS04545 (WP_012536472.1, 157 aa)
- PilO, Type II secretion system/type IV pilus alignment protein PilO (COG3167): AFE_RS03495 (WP_012536321.1, 217 aa)
- FimV, Type IV pilus assembly protein FimV (COG3170): AFE_RS09565 (WP_009564641.1, 731 aa)
- PilF, Type IV pilus assembly pilotin PilF, contains TPR repeats (COG3063): AFE_RS00585 (WP_009560746.1, 175 aa), AFE_RS08935 (WP_041646078.1, 281 aa), AFE_RS12310 (WP_009560795.1, 653 aa), AFE_RS12460 (WP_012537351.1, 762 aa), AFE_RS13290 (WP_012537461.1, 686 aa)
- PilT, Type IV pilus retraction ATPase PilT/PilU (COG2805): AFE_RS01245 (WP_012536052.1, 349 aa)
- PilW, Type IV pilus minor pilin/pseudopilin PilW (COG4966): AFE_RS04540 (WP_012536471.1, 377 aa)
- PilY1, Type IV pilus tip-associated adhesin PilY1 (COG3419): AFE_RS04530 (WP_012536469.1, 1137 aa)
Not found in this genome: EpsS (COG6003), GspC (COG3031), GspD (COG1450), GspN (COG6001), GspO (COG2165), GspS (COG6002), PilA (COG4969), PilE (COG4968), PilJ (COG6004), PilV (COG4967), PilX (COG4726), PilX2 (COG6006), PilY2 (COG6005)
